Gut microbiome atlas model msp_1085, a genome-scale metabolic model of unclassified Oscillibacter (metagenomic species pangenome msp_1085): subsystems with one or two reactions
The model file names no subsystems; reactions are grouped by the subsystem or pathway that their identifiers have in BiGG, VMH, KEGG or MetaCyc, so a group may be only a fragment of its pathway.

1. Pyrophosphate phosphohydrolase, EC 3.6.1.1
   H2O + PPi -> 2 Phosphate + 2 H+  (cytosol)
Subsystem: (aminomethyl)phosphonate degradation

1. pyruvate:NAD+ 2-oxidoreductase (CoA-acetylating), EC 1.2.4.1, 1.8.1.4, 2.3.1.12, 1.2.1.51
   NAD + CoA + Pyruvate -> NADH + CO2 + Acetyl-CoA  (cytosol)
Subsystem: pyruvate fermentation to acetate and lactate I

1. Superoxide:superoxide oxidoreductase, EC 1.15.1.1
   2 O2- -> O2 + H2O2  (cytosol)
Subsystem: superoxide radicals degradation

1. L-Alanine racemase, EC 5.1.1.1
   L-Alanine <-> D-Alanine  (cytosol)
2. D-AlanineD-Alanine ligase (ADP-forming), EC 6.3.2.4
   ATP + 2 D-Alanine -> ADP + Phosphate + H+ + Ala-Ala  (cytosol)
Subsystem: D-Alanine metabolism

1. (S)-3-Hydroxy-3-methylglutaryl-CoA acetoacetate-lyase, EC 4.1.3.4
   HMG-CoA <-> Acetyl-CoA + Acetoacetate  (cytosol)
2. Succinyl-CoA:3-oxo-acid CoA-transferase, EC 2.8.3.5
   Succinyl-CoA + Acetoacetate <-> Succinate + Acetoacetyl-CoA  (cytosol)
Subsystem: Synthesis and degradation of ketone bodies

1. D-Fructose 6-phosphate:D-glyceraldehyde-3-phosphate glycolaldehyde, EC 2.2.1.1
   D-fructose-6-phosphate + Glyceraldehyde3-phosphate <-> D-Xylulose5-phosphate + D-Erythrose4-phosphate  (cytosol)
2. Sedoheptulose 1,7-bisphosphate D-glyceraldehyde-3-phosphate-lyase, EC 4.1.2.13
   Sedoheptulose 1,7-bisphosphate <-> Glycerone-phosphate + D-Erythrose4-phosphate  (cytosol)
Subsystem: Carbon fixation in photosynthetic organisms

1. 3-Fumarylpyruvate acylhydrolase, EC 3.7.1.5
   H2O + 3-Fumarylpyruvate -> Pyruvate + H+ + Fumarate  (cytosol)
2. rxn01203, EC 4.1.2.-
   2,4-Dihydroxyhept-2-enedioate -> Pyruvate + 4-Oxobutanoate  (cytosol)
Subsystem: Tyrosine metabolism

1. Acetyl-CoA:acetyl-CoA C-acetyltransferase, EC 2.3.1.9, 2.3.1.16
   CoA + 3-Oxohexanoyl-CoA -> Acetyl-CoA + Butyryl-CoA  (cytosol)
Subsystem: Fatty acid elongation

1. ATP:carbamate phosphotransferase, EC 2.7.2.2
   ADP + Carbamoylphosphate -> ATP + H+ + Carbamate  (cytosol)
Subsystem: Nitrogen metabolism

1. UDP galactose:undecaprenyl-phosphate galactose phosphotransferase, EC 2.7.8.6
   UDP-galactose + Undecaprenylphosphate <-> UMP + alpha-D-Galactosyl-diphosphoundecaprenol  (cytosol)
Subsystem: succinoglycan biosynthesis

1. 4-hydroxy-2-oxo-heptandioate succinate semialdehyde-lyase, EC 4.1.2.-
   4-Hydroxy-2-ketopimelate <-> Pyruvate + 4-Oxobutanoate  (cytosol)
Subsystem: 4-hydroxyphenylacetate degradation

1. D-Gluconate:NAD+ 5-oxidoreductase, EC 1.1.1.69
   NADH + H+ + 5-Dehydrogluconate -> NAD + GLCN  (cytosol)
2. D-Gluconate:NADP+ 5-oxidoreductase, EC 1.1.1.69
   NADPH + H+ + 5-Dehydrogluconate -> NADP + GLCN  (cytosol)
Subsystem: L-idonate degradation

1. ATP:Sedoheptulose 7-phosphate 1-phosphotransferase, EC 2.7.1.11
   ATP + Sedoheptulose7-phosphate -> ADP + Sedoheptulose 1,7-bisphosphate  (cytosol)
Subsystem: sedoheptulose bisphosphate bypass

1. L-Fuculose-1-phosphate lactaldehyde-lyase, EC 4.1.2.17
   L-Fuculose1-phosphate <-> Glycerone-phosphate + L-Lactaldehyde  (cytosol)
2. D-Fructose 1-phosphate D-glyceraldehyde-3-phosphate-lyase, EC 4.1.2.13
   D-fructose-1-phosphate -> Glycerone-phosphate + D-Glyceraldehyde  (cytosol)
Subsystem: Fructose and mannose metabolism

1. L-Aspartate-4-semialdehyde hydro-lyase (adding pyruvate and, EC 4.2.1.52
   Pyruvate + L-Aspartate4-semialdehyde -> 2 H2O + H+ + Dihydrodipicolinate  (cytosol)
Subsystem: L-lysine biosynthesis I

1. Succinyl-CoA:citramalate CoA-transferase, EC 2.8.3.7
   Succinyl-CoA + Itaconate <-> Succinate + Itaconyl-CoA  (cytosol)
Subsystem: C5-Branched dibasic acid metabolism

1. amygdalin beta-glucosidase, EC 3.2.1.117
   H2O + (R)-Amygdalin -> D-Glucose + (R)-Prunasin  (cytosol)
2. (R)-Prunasin beta-D-glucohydrolase, EC 3.2.1.118
   H2O + (R)-Prunasin -> D-Glucose + Mandelonitrile  (cytosol)
Subsystem: Cyanoamino acid metabolism

1. 3alpha,7alpha,12alpha-Trihydroxy-5beta-cholanate:NAD+, EC 1.1.1.159
   NADH + H+ + 3alpha,12alpha-Dihydroxy-7-oxo-5beta-cholanate -> NAD + Cholate  (cytosol)
Subsystem: glycocholate metabolism (bacteria)

1. (R)-Propane-1,2-diol:NAD+ oxidoreductase, EC 1.1.1.77
   NADH + H+ + D-Lactaldehyde -> NAD + (R)-1,2-Propanediol  (cytosol)
Subsystem: methylglyoxal degradation VI

1. O3-Acetyl-L-serine acetate-lyase (adding hydrogen sulfide), EC 2.5.1.47
   O-Acetyl-L-serine + Selenide <-> Acetate + H+ + Selenocysteine  (cytosol)
Subsystem: superpathway of seleno-compound metabolism

1. D-threo-2,4-diaminopentanoate:NADP+ oxidoreductase(phosphorylating), EC 1.2.1.12, 1.4.1.12
   H2O + NADP + 2,4-Diaminopentanoate <-> NADPH + NH3 + H+ + 2-Amino-4-oxopentanoate  (cytosol)
Subsystem: D-Arginine and D-ornithine metabolism

1. 2-Amino-4-hydroxy-6-(erythro-1,2,3-trihydroxypropyl), EC 3.1.3.1
   3 H2O + 7,8-Dihydroneopterin 3'-triphosphate -> 3 Phosphate + 3 H+ + Dihydroneopterin  (cytosol)
Subsystem: Folate biosynthesis

1. 3-Ketolactose galactohydrolase, EC 3.2.1.23
   H2O + 3-Ketolactose -> beta-D-Glucose + 3-Keto-beta-D-galactose  (cytosol)
Subsystem: lactose degradation II

1. beta-D-Glucosyl-2-coumarinate glucohydrolase, EC 3.2.1.21
   H2O + beta-D-Glucosyl-2-coumarinate -> D-Glucose + 2-Coumarinate  (cytosol)
Subsystem: Phenylpropanoid biosynthesis

1. 4-(Ethylamino)-2-hydroxy-6-(isopropylamino)-1,3,5-triazine, EC 3.5.99.3
   Ethylamine + N-Isopropylammelide -> H2O + H+ + Hydroxyatrazine  (cytosol)
2. 4-(ethylamino)-2-hydroxy-6-(isopropylamino)-1,3,5-triazine, EC 3.5.99.3
   H2O + 2-Chloro-4-hydroxy-6-amino-1,3,5-triazine <-> H+ + Cl- + Ammelide  (cytosol)
Subsystem: Atrazine degradation

1. UDP-N-acetyl-D-mannosamine:N-acetyl-beta-D-, EC 2.4.1.187
   UDP-N-acetyl-D-mannosamine + Undecaprenyl diphospho N-acetyl-glucosamine <-> UDP + N-Acetyl-beta-D-mannosaminyl-1,4-N-acetyl-D- glucosaminyldiphosphoundecaprenol  (cytosol)
Subsystem: poly(ribitol phosphate) wall teichoic acid biosynthesis I (B. subtilis)

1. (S)-3-Hydroxybutanoyl-CoA:NADP+ oxidoreductase, EC 1.1.1.157
   NADPH + H+ + Acetoacetyl-CoA -> NADP + 3-Hydroxybutanoyl-CoA  (cytosol)
Subsystem: acetyl-CoA fermentation to butanoate II

1. FMNH2:NAD+ oxidoreductase, EC 1.5.1.29
   NADH + FMN + H+ -> NAD + FMNH2  (cytosol)
2. FMNH2:NADP+ oxidoreductase, EC 1.5.1.29
   NADPH + FMN + H+ -> NADP + FMNH2  (cytosol)
Subsystem: Butirosin and neomycin biosynthesis

1. 2-Hydroxy-5-methyl-cis,cis-muconic-semialdehyde formylhydrolase, EC 3.7.1.9
   H2O + 2-Hydroxy-5-methyl-cis,cis-muconic semialdehyde -> Formate + H+ + 2-Hydroxy-cis-hex-2,4-dienoate  (cytosol)
Subsystem: Xylene degradation

1. sedoheptulose-7-phosphate:D-glyceraldehyde-3-phosphate, EC 2.2.1.1
   ribose-5-phosphate + Aminofructose 6-phosphate -> Sedoheptulose7-phosphate + Iminoerythrose 4-phosphate  (cytosol)
Subsystem: Biosynthesis of ansamycins

1. rxn04482
   FMN + (S)-4-Hydroxymandelate -> FMNH2 + 4-Hydroxybenzoylformate  (cytosol)
Subsystem: Biosynthesis of vancomycin group antibiotics

1. 1,2-Dihydronaphthalene-1,2-diol dehydrogenase, EC 1.3.1.20
   NADP + 1,2-Dihydronaphthalene-1,2-diol -> NADPH + H+ + 1,2-Naphthalenediol  (cytosol)
Subsystem: Metabolism of xenobiotics by cytochrome P450

1. S-adenosyl-L-methionine:precorrin-1 C-methyltransferase, EC 2.1.1.107
   S-Adenosyl-homocysteine + H+ + Precorrin 2 -> S-Adenosyl-L-methionine + Precorrin 1  (cytosol)
2. S-adenosyl-L-methionine:uroporphyrinogen-III C-methyltransferase, EC 2.1.1.107
   S-Adenosyl-homocysteine + H+ + Precorrin 1 -> S-Adenosyl-L-methionine + UroporphyrinogenIII  (cytosol)
Subsystem: adenosylcobalamin biosynthesis II (aerobic)

1. fatty-acid--CoA ligase (tetradecanoate), EC 6.2.1.3
   ATP + CoA + H+ + Myristic acid -> PPi + AMP + Myristoyl-CoA  (cytosol)
Subsystem: long-chain fatty acid activation

1. N-Acetyl-D-galactosaminyl-(N-acetylneuraminyl)-D-galactosyl-D-, EC 3.2.1.52
   H2O + GM2 -> N-Acetyl-D-chondrosamine + GM3  (cytosol)
Subsystem: Glycosphingolipid biosynthesis - ganglio series

1. Penicillin hydrolase, EC 3.5.2.6
   H2O + Penam -> H+ + Penicilloic acid  (cytosol)
Subsystem: Penicillin and cephalosporin biosynthesis

1. rxn07456, EC 6.3.5.5
   2 ATP + NH3 + H2CO3 -> 2 ADP + Phosphate + H+ + Carbamoylphosphate  (cytosol)
Subsystem: UREA CYCLE

1. D-Ala-D-Ala dipeptidase, EC 3.4.13.22, 3.4.17.14
   H2O + Ala-Ala <-> 2 D-Alanine  (cytosol)
Subsystem: vancomycin resistance I

1. rxn07573, EC 1.1.1.-
   NADPH + H+ + 3-Oxostearoyl-CoA -> NADP + 3-Hydroxystearoyl-CoA  (cytosol)
Subsystem: Biosynthesis of unsaturated fatty acids

1. ATP:lipoate adenylyltransferase, EC 2.7.7.63
   ATP + H+ + Lipoate <-> PPi + Lipoyl-AMP  (cytosol)
2. rxn07585, EC 2.7.7.63
   Lipoyl-AMP + Apoprotein -> AMP + H+ + Protein N6-(lipoyl)lysine  (cytosol)
Subsystem: Lipoic acid metabolism

1. UDP-N-acetylglucosamine:undecaprenylphosphate N-acetylglucosamine -1-phosphate transferase, EC 2.7.8.33
   UDP-N-acetylglucosamine + Undecaprenylphosphate <-> UMP + Undecaprenyl diphospho N-acetyl-glucosamine  (cytosol)
Subsystem: enterobacterial common antigen biosynthesis

1. 2-Oxogluterate dehydrogenase, EC 1.2.4.2, 1.8.1.4, 2.3.1.61
   NAD + CoA + 2-Oxoglutarate -> NADH + CO2 + Succinyl-CoA  (cytosol)
Subsystem: superpathway of cytosolic glycolysis (plants), pyruvate dehydrogenase and TCA cycle

1. enoyl-[acyl-carrier-protein] reductase (NADH) (n-C16:0), EC 1.3.1.9
   NADH + H+ + (2E)-Hexadecenoyl-[acp] -> NAD + Palmitoyl-ACP  (cytosol)
Subsystem: superpathway of fatty acid biosynthesis II (plant)

1. stearoyl-glycerol-3-phosphate O-acyltransferase, EC 2.3.1.15
   Glycerol-3-phosphate + strcoa -> CoA + 1-octadecanoyl-sn-glycerol 3-phosphate  (cytosol)
Subsystem: superpathway of phospholipid biosynthesis I (bacteria)

1. phosphatidylcholine:retinol O-acyltransferase, EC 2.3.1.135
   Retinol + Lecithin <-> 3-Lysolecithin + Retinyl ester  (cytosol)
2. phosphatidylcholine:retinol O-acyltransferase, EC 2.3.1.135
   11-cis-Retinol + Palmitoylphosphatidylcholine <-> 11-cis-Retinyl palmitate + 3-Lysolecithin  (cytosol)
Subsystem: Retinol metabolism

1. S-sulfanylglutathione:oxygen oxidoreductase, EC 1.13.11.18
   H2O + O2 + S-Sulfanylglutathione -> GSH + Sulfite  (cytosol)
Subsystem: sulfide oxidation III (persulfide dioxygenase)

1. ATP synthase (four protons for one ATP) (periplasm), EC 3.6.3.14, 7.1.2.2
   ADP [cytosol] + Phosphate [cytosol] + 4 H+ [extracellularC] -> H2O [cytosol] + ATP [cytosol] + 3 H+ [cytosol]
Subsystem: ATP biosynthesis

1. 4-Methyl-2-oxopentanoate:NAD+ oxidoreductase, EC 1.2.1.25
   ADP + Phosphate + Isovaleryl-CoA -> ATP + CoA + Isovaleric acid  (cytosol)
Subsystem: L-leucine degradation I